UMP biosynthesis via de novo pathway in Fischerella major NIES-592

Class: Pyrimidine metabolism. Proteins placed by automatic annotation (unreviewed entries).

Sub-pathway: (S)-dihydroorotate from bicarbonate
Step 1 of 3: carbamoyl-phosphate synthase (glutamine-hydrolyzing) (EC 6.3.5.5); glutaminase (EC 3.5.1.2). Genes: carA (NIES592_11145, A0A1U7GZB1)
  hydrogencarbonate + L-glutamine + 2 ATP + H2O = carbamoyl phosphate + L-glutamate + 2 ADP + phosphate + 2 H(+) [RHEA:18633]
  L-glutamine + H2O = L-glutamate + NH4(+) [RHEA:15889]
Step 1 of 3: carbamoyl-phosphate synthase (glutamine-hydrolyzing) (EC 6.3.5.5); carbamoyl-phosphate synthase (ammonia) (EC 6.3.4.16). Genes: carB (NIES592_03450, A0A1U7H5Z8)
  hydrogencarbonate + L-glutamine + 2 ATP + H2O = carbamoyl phosphate + L-glutamate + 2 ADP + phosphate + 2 H(+) [RHEA:18633]
  hydrogencarbonate + NH4(+) + 2 ATP = carbamoyl phosphate + 2 ADP + phosphate + 2 H(+) [RHEA:18029]
Step 2 of 3: aspartate carbamoyltransferase (EC 2.1.3.2). Genes: pyrB (NIES592_13175, A0A1U7GYM4)
  carbamoyl phosphate + L-aspartate = N-carbamoyl-L-aspartate + phosphate + H(+) [RHEA:20013]

Sub-pathway: orotate from (S)-dihydroorotate (quinone route)
Step 1 of 1: dihydroorotate dehydrogenase (quinone) (EC 1.3.5.2). Genes: pyrD (NIES592_11430, A0A1U7GZI2)
  (S)-dihydroorotate + a quinone = orotate + a quinol [RHEA:30187]

Sub-pathway: UMP from orotate
Step 1 of 2: orotate phosphoribosyltransferase (EC 2.4.2.10). Genes: pyrE (NIES592_09275, A0A1U7H086)
  orotidine 5'-phosphate + diphosphate = orotate + 5-phospho-alpha-D-ribose 1-diphosphate [RHEA:10380]
Step 2 of 2: orotidine-5'-phosphate decarboxylase (EC 4.1.1.23). Genes: pyrF (NIES592_06470, A0A1U7H3L0)
  orotidine 5'-phosphate + H(+) = UMP + CO2 [RHEA:11596]

Not placed at a step:
Other members. Genes: NIES592_13200 (A0A1U7GYX8)
